Organism: Aedoeadaptatus coxii. Proteins placed by automatic annotation (unreviewed entries).

Sub-pathway: chorismate from D-erythrose 4-phosphate and phosphoenolpyruvate
Step 5 of 7: shikimate kinase (EC 2.7.1.71). Genes: aroK (HMPREF1863_01217, A0A134ADY6)
  shikimate + ATP = 3-phosphoshikimate + ADP + H(+) [RHEA:13121]
Step 6 of 7: 3-phosphoshikimate 1-carboxyvinyltransferase (EC 2.5.1.19). Genes: HMPREF1863_01105 (A0A134AEX0)
  3-phosphoshikimate + phosphoenolpyruvate = 5-O-(1-carboxyvinyl)-3-phosphoshikimate + phosphate [RHEA:21256]
Step 7 of 7: chorismate synthase (EC 4.2.3.5). Genes: aroC (HMPREF1863_01216, A0A134ADZ7)
  5-O-(1-carboxyvinyl)-3-phosphoshikimate = chorismate + phosphate [RHEA:21020]

Pathway: chorismate biosynthesis (metabolic intermediate biosynthesis) in Aedoeadaptatus coxii.
